Murein Recycling in Pelomonas puraquae CCUG 52769
Subsystem of EMBL GEMs Pelomonas puraquae CCUG 52769, a genome-scale metabolic model of Pelomonas puraquae CCUG 52769. It holds 32 reactions and 23 genes.
The model file names no subsystems; reactions are grouped by the subsystem or pathway that their identifiers have in BiGG, VMH, KEGG or MetaCyc, so a group may be only a fragment of its pathway.

- D-Alanyl-D-alanine + H2O => 2 D-Alanine in the cytosol. D-alanine-D-alanine dipeptidase (EC 3.4.13.22), encoded by WP_088485089.1.
- H2O + Two disacharide linked murein units, pentapeptide crosslinked tetrapeptide (A2pm->D-ala) (middle of chain) => Two linked disacharide pentapeptide and tetrapeptide murein units (uncrosslinked, middle of chain) in the periplasm. Murein D,D-endopeptidase (murein5px4p) (periplasm), encoded by WP_088481880.1 or WP_088485085.1 or WP_088485545.1.
- H2O + Three disacharide linked murein units (tetrapeptide crosslinked tetrapeptide (A2pm->D-ala) & tetrapeptide corsslinked tetrapeptide (A2pm->D-ala)) (middle of chain) => Three disacharide linked murein units (tetrapeptide crosslinked tetrapeptide (A2pm->D-ala), one uncrosslinked tetrapaptide) (middle of chain) in the periplasm. Murein D,D-endopeptidase (murein4px4px4p) (periplasm), encoded by WP_088481880.1 or WP_088485085.1 or WP_088485545.1.
- Three disacharide linked murein units (tetrapeptide crosslinked tetrapeptide (A2pm->D-ala), one uncrosslinked tetrapaptide) (middle of chain) => N-Acetyl-D-glucosamine(anhydrous)N-Acetylmuramyl-tetrapeptide + Two disacharide linked murein units, tetrapeptide corsslinked tetrapeptide (A2pm->D-ala) (middle of chain) in the periplasm. Murein lytic transglycosylase (murein4px4p4p) (periplasm), encoded by WP_088482770.1 or WP_088483337.1 or WP_088484776.1 or WP_088484842.1 or WP_088485186.1 or WP_088485594.1.
- N-Acetyl-D-glucosamine(anhydrous)N-Acetylmuramyl-tetrapeptide + H2O => L-alanine-D-glutamate-meso-2,6-diaminoheptanedioate-D-alanine + N-Acetyl-D-glucosamine(anhydrous)N-Acetylmuramic acid in the periplasm. N-Acetyl-D-glucosamine(anhydrous)N-Acetylmuramyl-tetrapeptide amidase (periplasm), encoded by WP_088484887.1.
- ATP [cytosol] + H2O [cytosol] + L-alanine-D-glutamate-meso-2,6-diaminoheptanedioate-D-alanine [periplasm] => L-alanine-D-glutamate-meso-2,6-diaminoheptanedioate-D-alanine [cytosol] + ADP [cytosol] + H+ [cytosol] + Phosphate [cytosol]. Tetrapeptide (LalaDgluMdapDala) transport via ABC system (periplasm), no gene assigned.
- L-alanine-D-glutamate-meso-2,6-diaminoheptanedioate-D-alanine + H2O => L-alanine-D-glutamate-meso-2,6-diaminoheptanedioate + D-Alanine in the cytosol. Tetrapeptide L,D-carboxypeptidase, encoded by WP_088483227.1.
- L-alanine-D-glutamate-meso-2,6-diaminoheptanedioate + ATP + UDP-N-acetylmuramate => ADP + H+ + Phosphate + UDP-N-acetylmuramoyl-L-alanyl-D-gamma-glutamyl-meso-2,6-diaminopimelate in the cytosol. UDP-N-acetylmuramate:L-alanyl-gamma-D-glutamyl-meso-diaminopimelate ligase, encoded by WP_088482127.1.
- L-alanine-D-glutamate-meso-2,6-diaminoheptanedioate-D-alanine + ATP + UDP-N-acetylmuramate => ADP + H+ + Phosphate + UDP-N-acetylmuramoyl-L-alanyl-D-gamma-glutamyl-meso-2,6-diaminopimelate-D-alanine in the cytosol. UDP-N-acetylmuramate:L-alanyl-gamma-D-glutamyl-meso-diaminopimelate-D-alanine ligase, encoded by WP_088482127.1.
- H2O + UDP-N-acetylmuramoyl-L-alanyl-D-gamma-glutamyl-meso-2,6-diaminopimelate-D-alanine => D-Alanine + UDP-N-acetylmuramoyl-L-alanyl-D-gamma-glutamyl-meso-2,6-diaminopimelate in the cytosol. UDP-N-acetylmuramoyl-L-alanyl-D-gamma-glutamyl-meso-2,6-diaminopimelate-D-alanine L,D-carboxypeptidase, encoded by WP_088483227.1.
- N-Acetyl-D-glucosamine(anhydrous)N-Acetylmuramic acid [periplasm] + H+ [periplasm] => N-Acetyl-D-glucosamine(anhydrous)N-Acetylmuramic acid [cytosol] + H+ [cytosol]. GlcNAc-anhMurNAc transport in via proton symport (periplasm), encoded by WP_088483030.1.
- N-Acetyl-D-glucosamine(anhydrous)N-Acetylmuramic acid + H2O => N-Acetyl-D-glucosamine + 1,6-anhydrous-N-Acetylmuramate in the cytosol. N-Acetyl-D-glucosamine(anhydrous)N-Acetylmuramyl beta -1,4-N-acetylglucosaminidase, encoded by WP_088486346.1.
- N-Acetyl-D-glucosamine + ATP => N-Acetyl-D-glucosamine 6-phosphate + ADP + H+ in the cytosol. N-acetylglucosamine kinase (EC 2.7.1.59), no gene assigned.
- 1,6-anhydrous-N-Acetylmuramate + ATP + H2O => N-acetylmuramate 6-phosphate + ADP + H+ in the cytosol. 1,6-anhydrous-N-Acetylmuramate kinase, encoded by WP_088482267.1.
- N-Acetyl-D-glucosamine(anhydrous)N-Acetylmuramyl-tetrapeptide [periplasm] + H+ [periplasm] => N-Acetyl-D-glucosamine(anhydrous)N-Acetylmuramyl-tetrapeptide [cytosol] + H+ [cytosol]. GlcNAc-anhMurNAc tetrapeptide transport in via proton symport (periplasm), encoded by WP_088483030.1.
- N-Acetyl-D-glucosamine(anhydrous)N-Acetylmuramyl-tetrapeptide + H2O => L-alanine-D-glutamate-meso-2,6-diaminoheptanedioate-D-alanine + N-Acetyl-D-glucosamine(anhydrous)N-Acetylmuramic acid in the cytosol. N-Acetyl-D-glucosamine(anhydrous)N-Acetylmuramyl-tetrapeptide amidase, encoded by WP_088482631.1.
- N-Acetyl-D-glucosamine(anhydrous)N-Acetylmuramyl-tetrapeptide + H2O => D-Alanine + N-Acetyl-D-glucosamine(anhydrous)N-Acetylmuramyl-tripeptide in the cytosol. N-Acetyl-D-glucosamine(anhydrous)N-Acetylmuramyl-tetrapeptide L,D-carboxypeptidase, encoded by WP_088483227.1.
- N-Acetyl-D-glucosamine(anhydrous)N-Acetylmuramyl-tripeptide + H2O => L-alanine-D-glutamate-meso-2,6-diaminoheptanedioate + N-Acetyl-D-glucosamine(anhydrous)N-Acetylmuramic acid in the cytosol. N-Acetyl-D-glucosamine(anhydrous)N-Acetylmuramyl-tripeptide amidase, encoded by WP_088482631.1.
- N-Acetyl-D-glucosamine(anhydrous)N-Acetylmuramyl-tripeptide + H2O => N-Acetyl-D-glucosamine + 1,6-anhydrous-N-Acetylmuramyl-tripeptide in the cytosol. N-Acetyl-D-glucosamine(anhydrous)N-Acetylmuramyl-tripeptide beta -1,4-N-acetylglucosaminidase, encoded by WP_088486346.1.
- 1,6-anhydrous-N-Acetylmuramyl-tripeptide + H2O => L-alanine-D-glutamate-meso-2,6-diaminoheptanedioate + 1,6-anhydrous-N-Acetylmuramate in the cytosol. Anhydrous-N-Acetylmuramyl-tripeptide amidase, encoded by WP_088482631.1.
- N-Acetyl-D-glucosamine(anhydrous)N-Acetylmuramyl-tetrapeptide + H2O => N-Acetyl-D-glucosamine + 1,6-anhydrous-N-Acetylmuramyl-tetrapeptide in the cytosol. N-Acetyl-D-glucosamine(anhydrous)N-Acetylmuramyl-tetrapeptide beta -1,4-N-acetylglucosaminidase, encoded by WP_088486346.1.
- 1,6-anhydrous-N-Acetylmuramyl-tetrapeptide + H2O => L-alanine-D-glutamate-meso-2,6-diaminoheptanedioate-D-alanine + 1,6-anhydrous-N-Acetylmuramate in the cytosol. Anhydrous-N-Acetylmuramyl-tetrapeptide amidase, encoded by WP_088482631.1.
- 1,6-anhydrous-N-Acetylmuramyl-tetrapeptide + H2O => D-Alanine + 1,6-anhydrous-N-Acetylmuramyl-tripeptide in the cytosol. Anhydrous-N-Acetylmuramyl-tetrapeptide L,D-carboxypeptidase, encoded by WP_088483227.1.
- H2O + Two disacharide linked murein units, tetrapeptide corsslinked tetrapeptide (A2pm->D-ala) (middle of chain) => Two linked disacharide tetrapeptide murein units (uncrosslinked, middle of chain) in the periplasm. Murein D,D-endopeptidase (murein4px4p) (periplasm), encoded by WP_088481880.1 or WP_088485085.1 or WP_088485545.1.
- Two linked disacharide tetrapeptide murein units (uncrosslinked, middle of chain) => 2 N-Acetyl-D-glucosamine(anhydrous)N-Acetylmuramyl-tetrapeptide in the periplasm. Murein lytic transglycosylase (murein4p4p) (periplasm), encoded by WP_088482770.1 or WP_088483337.1 or WP_088484776.1 or WP_088484842.1 or WP_088485186.1 or WP_088485594.1.
- H2O + Two disacharide linked murein units, tripeptide crosslinked tripeptide (A2pm->A2pm) (middle of chain) => Two linked disacharide tripeptide murein units (uncrosslinked, middle of chain) in the periplasm. Murein L,D-endopeptidase (murein3px3p) (periplasm), encoded by WP_088481766.1 or WP_088482469.1 or WP_088482700.1 or WP_088482927.1 or WP_088484360.1 or WP_088485527.1.
- Two linked disacharide tripeptide murein units (uncrosslinked, middle of chain) => 2 N-Acetyl-D-glucosamine(anhydrous)N-Acetylmuramyl-tripeptide in the periplasm. Murein lytic transglycosylase (murein3p3p) (periplasm), encoded by WP_088482770.1 or WP_088483337.1 or WP_088484776.1 or WP_088484842.1 or WP_088485186.1 or WP_088485594.1.
- N-Acetyl-D-glucosamine(anhydrous)N-Acetylmuramyl-tripeptide + H2O => L-alanine-D-glutamate-meso-2,6-diaminoheptanedioate + N-Acetyl-D-glucosamine(anhydrous)N-Acetylmuramic acid in the periplasm. N-Acetyl-D-glucosamine(anhydrous)N-Acetylmuramyl-tripeptide amidase (periplasm), encoded by WP_088484887.1.
- ATP [cytosol] + H2O [cytosol] + L-alanine-D-glutamate-meso-2,6-diaminoheptanedioate [periplasm] => L-alanine-D-glutamate-meso-2,6-diaminoheptanedioate [cytosol] + ADP [cytosol] + H+ [cytosol] + Phosphate [cytosol]. Tripeptide (LalaDgluMdap) transport via ABC system (periplasm), no gene assigned.
- N-Acetyl-D-glucosamine(anhydrous)N-Acetylmuramyl-tripeptide [periplasm] + H+ [periplasm] => N-Acetyl-D-glucosamine(anhydrous)N-Acetylmuramyl-tripeptide [cytosol] + H+ [cytosol]. GlcNAc-anhMurNAc tripeptide transport in via proton symport (periplasm), encoded by WP_088483030.1.
- H2O + Two disacharide linked murein units, pentapeptide corsslinked tripeptide (A2pm->A2pm) (middle of chain) => Two linked disacharide pentapeptide and tripeptide murein units (uncrosslinked, middle of chain) in the periplasm. Murein L,D-endopeptidase (murein5px3p) (periplasm), encoded by WP_088481766.1 or WP_088482469.1 or WP_088482700.1 or WP_088482927.1 or WP_088484360.1 or WP_088485527.1.
- Two linked disacharide tetrapeptide and tripeptide murein units (uncrosslinked, middle of chain) => N-Acetyl-D-glucosamine(anhydrous)N-Acetylmuramyl-tripeptide + N-Acetyl-D-glucosamine(anhydrous)N-Acetylmuramyl-tetrapeptide in the periplasm. Murein lytic transglycosylase (murein4p3p) (periplasm), encoded by WP_088482770.1 or WP_088483337.1 or WP_088484776.1 or WP_088484842.1 or WP_088485186.1 or WP_088485594.1.

Genes: WP_088483227.1, WP_088482631.1, WP_088484887.1, WP_088486346.1, WP_088483030.1, WP_088485089.1, WP_088482267.1, WP_088481880.1, WP_088485085.1, WP_088485545.1, WP_088481766.1, WP_088482469.1, WP_088482700.1, WP_088482927.1, WP_088484360.1, WP_088485527.1, WP_088482770.1, WP_088483337.1, WP_088484776.1, WP_088484842.1, WP_088485186.1, WP_088485594.1, WP_088482127.1